Taurine and hypotaurine metabolism - Teredinibacter turnerae
KEGG pathway ttu00430
Organism: Teredinibacter turnerae (Prokaryotes > Bacteria > other Gammaproteobacteria > Teredinibacter)
Genes are placed on KEGG's reference pathway by orthology. The organism may not use every step.
Class: Metabolism > Metabolism of other amino acids

[Phosphate acetyltransferase-acetate kinase pathway, acetyl-CoA => acetate (module M00579, complete in this genome)]
(1) Acetyl-CoA <=> Acetyl phosphate. Acetyl-CoA + Orthophosphate <=> CoA + Acetyl phosphate (R00230, EC 2.3.1.8). Catalysed by phosphate acetyltransferase: TERTU_2846.
(2) Acetyl phosphate <=> Acetate. ATP + Acetate <=> ADP + Acetyl phosphate (R00315, EC 2.7.2.1). Catalysed by acetate kinase: ackA (TERTU_2847).

[Further reactions]
L-Glutamate => 2-Oxoglutarate. L-Glutamate + NAD+ + H2O <=> 2-Oxoglutarate + Ammonia + NADH + H+ (R00243, EC 1.4.1.2). Catalysed by glutamate dehydrogenase: TERTU_2429.
Taurine => 5-L-Glutamyl-taurine. (5-L-Glutamyl)-peptide + Taurine <=> Peptide + 5-L-Glutamyl-taurine (R01687, EC 2.3.2.2). Catalysed by gamma-glutamyltranspeptidase / glutathione hydrolase: TERTU_1279, ggt (TERTU_2789).
L-Alanine <=> Pyruvate. L-Alanine + NAD+ + H2O <=> Pyruvate + Ammonia + NADH + H+ (R00396, EC 1.4.1.1). Catalysed by alanine dehydrogenase: ald (TERTU_1560).

[Modules complete in this genome]
Phosphate acetyltransferase-acetate kinase pathway, acetyl-CoA => acetate (M00579)
